# RNA degradation - Paenibacillus mucilaginosus KNP414
KEGG pathway pms03018
Organism: Paenibacillus mucilaginosus KNP414 (Prokaryotes > Bacteria > Bacilli > Paenibacillus)
Genes are placed on KEGG's reference pathway by orthology. The organism may not use every step.
Class: Genetic Information Processing > Folding, sorting and degradation

The correct processing, quality control and turnover of cellular RNA molecules are critical to many aspects in the expression of genetic information. In eukaryotes, two major pathways of mRNA decay exist and both pathways are initiated by poly(A) shortening of the mRNA. In the 5' to 3' pathway, this is followed by decapping which then permits the 5' to 3' exonucleolytic degradation of transcripts. In the 3' to 5' pathway, the exosome, a large multisubunit complex, plays a key role. The exosome exists in archaeal cells, too. In bacteria, endoribonuclease E, a key enzyme involved in RNA decay and processing, organizes a protein complex called degradosome. RNase E or R interacts with the phosphate-dependent exoribonuclease polynucleotide phosphorylase, DEAD-box helicases, and additional factors in the RNA-degrading complex.

[Genes]
eno (KNP414_00221): Eno [K01689; EC 4.2.1.11]
pnp (KNP414_05765): Pnp [K00962; EC 2.7.7.8]
KNP414_07928: DEAD/DEAH box helicase domain protein [K11927; EC 5.6.2.7]
rnr (KNP414_00225): Rnr [K12573; EC 3.1.13.1]
KNP414_01607: DEAD/DEAH box helicase domain-containing protein [K05592; EC 5.6.2.7]
KNP414_00486: DEAD/DEAH box helicase domain-containing protein [K05592; EC 5.6.2.7]
dbpA (KNP414_07908): DbpA [K05592; EC 5.6.2.7]
KNP414_06608: DEAD/DEAH box helicase domain-containing protein [K05592; EC 5.6.2.7]
KNP414_00453: probable ATP-dependent DNA helicase [K03654; EC 5.6.2.4]
rho (KNP414_07644): Rho [K03628]
KNP414_05735: 2'3'-cyclic-nucleotide 2'-phosphodiesterase [K18682; EC 3.1.-.-]
KNP414_00688: beta-lactamase domain-containing protein [K12574; EC 3.1.-.-]
rnjA (KNP414_02505): RnjA [K12574; EC 3.1.-.-]
rnjA2 (KNP414_05755): RnjA2 [K12574; EC 3.1.-.-]
pfkA (KNP414_01595): PfkA [K00850; EC 2.7.1.11]
dnaK (KNP414_04149): DnaK [K04043]
groL (KNP414_00614): GroL [K04077; EC 5.6.1.7]
groL2 (KNP414_07156): GroL2 [K04077; EC 5.6.1.7]
hfq (KNP414_02899): Hfq [K03666]
KNP414_01279: Polyphosphate kinase [K00937; EC 2.7.4.1]
